Propanoyl-CoA degradation in Palleronia aestuarii

Class: Metabolic intermediate metabolism. Proteins placed by automatic annotation (unreviewed entries).

Sub-pathway: succinyl-CoA from propanoyl-CoA
Step 1 of 3: propionyl-CoA carboxylase (EC 6.4.1.3). Genes: LX81_02152 (A0A2W7N8D4)
  propanoyl-CoA + hydrogencarbonate + ATP = (S)-methylmalonyl-CoA + ADP + phosphate + H(+) [RHEA:23720]
